One subsystem of EMBL GEMs Gemmobacter aquatilis DSM 3857, a genome-scale metabolic model of Gemmobacter aquatilis DSM 3857: 108 reactions and 47 genes.
The model file names no subsystems; reactions are grouped by the subsystem or pathway that their identifiers have in BiGG, VMH, KEGG or MetaCyc, so a group may be only a fragment of its pathway.

1. 3-oxoacyl-[acyl-carrier-protein] reductase (n-C4:0), EC 1.1.1.100
   Acetoacetyl-ACP + H+ + NADPH <=> (3R)-3-Hydroxyacyl-[acyl-carrier protein] + NADP+  (cytosol)
   Genes: WP_091295104.1 or WP_091300783.1 or WP_091301157.1 or WP_091301172.1 or WP_091302851.1 or WP_091303500.1

2. 3-hydroxyacyl-[acyl-carrier-protein] dehydratase (n-C4:0), EC 4.2.1.58
   (3R)-3-Hydroxyacyl-[acyl-carrier protein] => But-2-enoyl-[acyl-carrier protein] + H2O  (cytosol)
   Genes: WP_091298266.1 or WP_091302224.1

3. Enoyl-[acyl-carrier-protein] reductase (NADH) (n-C4:0), EC 2.3.1.-
   But-2-enoyl-[acyl-carrier protein] + H+ + NADH => Butyryl-ACP (n-C4:0ACP) + NAD+  (cytosol)
   Genes: WP_091298382.1 or WP_091298507.1 or WP_091302060.1

4. 3-oxoacyl-[acyl-carrier-protein] synthase (n-C6:0), EC 2.3.1.86
   Butyryl-ACP (n-C4:0ACP) + H+ + Malonyl-[acyl-carrier protein] => 3-Oxohexanoyl-[acyl-carrier protein] + Acyl carrier protein + CO2  (cytosol)
   Genes: WP_091297589.1 or WP_091300899.1 or WP_091302058.1 or WP_091303617.1

5. 3-oxoacyl-[acyl-carrier-protein] reductase (n-C6:0), EC 2.3.1.86
   3-Oxohexanoyl-[acyl-carrier protein] + H+ + NADPH <=> (R)-3-Hydroxyhexanoyl-[acyl-carrier protein] + NADP+  (cytosol)
   Genes: WP_091295104.1 or WP_091300783.1 or WP_091301157.1 or WP_091301172.1 or WP_091302851.1 or WP_091303500.1

6. 3-hydroxyacyl-[acyl-carrier-protein] dehydratase (n-C6:0), EC 4.2.1.59
   (R)-3-Hydroxyhexanoyl-[acyl-carrier protein] => H2O + Trans-Hex-2-enoyl-[acyl-carrier protein]  (cytosol)
   Genes: WP_091298266.1 or WP_091302224.1

7. Enoyl-[acyl-carrier-protein] reductase (NADH) (n-C6:0), EC 2.3.1.-
   H+ + NADH + Trans-Hex-2-enoyl-[acyl-carrier protein] => Hexanoyl-ACP (n-C6:0ACP) + NAD+  (cytosol)
   Genes: WP_091298382.1 or WP_091298507.1 or WP_091302060.1

8. 3-oxoacyl-[acyl-carrier-protein] synthase (n-C8:0), EC 2.3.1.86
   H+ + Hexanoyl-ACP (n-C6:0ACP) + Malonyl-[acyl-carrier protein] => 3-Oxooctanoyl-[acyl-carrier protein] + Acyl carrier protein + CO2  (cytosol)
   Genes: WP_091297589.1 or WP_091300899.1 or WP_091302058.1 or WP_091303617.1

9. 3-oxoacyl-[acyl-carrier-protein] reductase (n-C8:0), EC 2.3.1.86
   3-Oxooctanoyl-[acyl-carrier protein] + H+ + NADPH <=> (R)-3-Hydroxyoctanoyl-[acyl-carrier protein] + NADP+  (cytosol)
   Genes: WP_091295104.1 or WP_091300783.1 or WP_091301157.1 or WP_091301172.1 or WP_091302851.1 or WP_091303500.1

10. 3-hydroxyacyl-[acyl-carrier-protein] dehydratase (n-C8:0), EC 4.2.1.59
   (R)-3-Hydroxyoctanoyl-[acyl-carrier protein] => H2O + Trans-Oct-2-enoyl-[acyl-carrier protein]  (cytosol)
   Genes: WP_091298266.1 or WP_091302224.1

11. Enoyl-[acyl-carrier-protein] reductase (NADH) (n-C8:0), EC 2.3.1.-
   H+ + NADH + Trans-Oct-2-enoyl-[acyl-carrier protein] => NAD+ + Octanoyl-ACP (n-C8:0ACP)  (cytosol)
   Genes: WP_091298382.1 or WP_091298507.1 or WP_091302060.1

12. 3-oxoacyl-[acyl-carrier-protein] synthase (n-C10:0), EC 2.3.1.86
   H+ + Malonyl-[acyl-carrier protein] + Octanoyl-ACP (n-C8:0ACP) => 3-Oxodecanoyl-[acyl-carrier protein] + Acyl carrier protein + CO2  (cytosol)
   Genes: WP_091297589.1 or WP_091300899.1 or WP_091302058.1 or WP_091303617.1

13. 3-oxoacyl-[acyl-carrier-protein] reductase (n-C10:0), EC 2.3.1.86
   3-Oxodecanoyl-[acyl-carrier protein] + H+ + NADPH <=> (R)-3-Hydroxydecanoyl-[acyl-carrier protein] + NADP+  (cytosol)
   Genes: WP_091295104.1 or WP_091300783.1 or WP_091301157.1 or WP_091301172.1 or WP_091302851.1 or WP_091303500.1

14. 3-hydroxyacyl-[acyl-carrier-protein] dehydratase (n-C10:0), EC 4.2.1.59
   (R)-3-Hydroxydecanoyl-[acyl-carrier protein] => H2O + Trans-Dec-2-enoyl-[acyl-carrier protein]  (cytosol)
   Genes: WP_091298266.1 or WP_091302224.1

15. Enoyl-[acyl-carrier-protein] reductase (NADH) (n-C10:0), EC 2.3.1.-
   H+ + NADH + Trans-Dec-2-enoyl-[acyl-carrier protein] => Decanoyl-ACP (n-C10:0ACP) + NAD+  (cytosol)
   Genes: WP_091298382.1 or WP_091298507.1 or WP_091302060.1

16. 3-oxoacyl-[acyl-carrier-protein] synthase (n-C12:0), EC 2.3.1.86
   Decanoyl-ACP (n-C10:0ACP) + H+ + Malonyl-[acyl-carrier protein] => 3-Oxododecanoyl-[acyl-carrier protein] + Acyl carrier protein + CO2  (cytosol)
   Genes: WP_091297589.1 or WP_091300899.1 or WP_091302058.1 or WP_091303617.1

17. 3-oxoacyl-[acyl-carrier-protein] reductase (n-C12:0), EC 2.3.1.86
   3-Oxododecanoyl-[acyl-carrier protein] + H+ + NADPH <=> (R)-3-Hydroxydodecanoyl-[acyl-carrier protein] + NADP+  (cytosol)
   Genes: WP_091295104.1 or WP_091300783.1 or WP_091301157.1 or WP_091301172.1 or WP_091302851.1 or WP_091303500.1

18. 3-hydroxyacyl-[acyl-carrier-protein] dehydratase (n-C12:0), EC 4.2.1.59
   (R)-3-Hydroxydodecanoyl-[acyl-carrier protein] => H2O + Trans-Dodec-2-enoyl-[acyl-carrier protein]  (cytosol)
   Genes: WP_091298266.1 or WP_091302224.1

19. Enoyl-[acyl-carrier-protein] reductase (NADH) (n-C12:0), EC 2.3.1.-
   H+ + NADH + Trans-Dodec-2-enoyl-[acyl-carrier protein] => Dodecanoyl-ACP (n-C12:0ACP) + NAD+  (cytosol)
   Genes: WP_091298382.1 or WP_091298507.1 or WP_091302060.1

20. 3-oxoacyl-[acyl-carrier-protein] synthase (n-C14:0), EC 2.3.1.86
   Dodecanoyl-ACP (n-C12:0ACP) + H+ + Malonyl-[acyl-carrier protein] => 3-Oxotetradecanoyl-[acyl-carrier protein] + Acyl carrier protein + CO2  (cytosol)
   Genes: WP_091297589.1 or WP_091300899.1 or WP_091302058.1 or WP_091303617.1

21. 3-oxoacyl-[acyl-carrier-protein] reductase (n-C14:0), EC 2.3.1.86
   3-Oxotetradecanoyl-[acyl-carrier protein] + H+ + NADPH <=> (R)-3-Hydroxytetradecanoyl-[acyl-carrier protein] + NADP+  (cytosol)
   Genes: WP_091295104.1 or WP_091300783.1 or WP_091301157.1 or WP_091301172.1 or WP_091302851.1 or WP_091303500.1

22. 3-hydroxyacyl-[acyl-carrier-protein] dehydratase (n-C14:0), EC 4.2.1.59
   (R)-3-Hydroxytetradecanoyl-[acyl-carrier protein] => H2O + Trans-Tetradec-2-enoyl-[acyl-carrier protein]  (cytosol)
   Genes: WP_091298266.1 or WP_091302224.1

23. Enoyl-[acyl-carrier-protein] reductase (NADH) (n-C14:0), EC 2.3.1.-
   H+ + NADH + Trans-Tetradec-2-enoyl-[acyl-carrier protein] => Myristoyl-ACP (n-C14:0ACP) + NAD+  (cytosol)
   Genes: WP_091298382.1 or WP_091298507.1 or WP_091302060.1

24. 3-oxoacyl-[acyl-carrier-protein] synthase (n-C16:0), EC 2.3.1.86
   H+ + Malonyl-[acyl-carrier protein] + Myristoyl-ACP (n-C14:0ACP) => 3-Oxohexadecanoyl-[acyl-carrier protein] + Acyl carrier protein + CO2  (cytosol)
   Genes: WP_091297589.1 or WP_091300899.1 or WP_091302058.1 or WP_091303617.1

25. 3-oxoacyl-[acyl-carrier-protein] reductase (n-C16:0), EC 2.3.1.86
   3-Oxohexadecanoyl-[acyl-carrier protein] + H+ + NADPH <=> R-3-hydroxypalmitoyl-[acyl-carrier protein] + NADP+  (cytosol)
   Genes: WP_091295104.1 or WP_091300783.1 or WP_091301157.1 or WP_091301172.1 or WP_091302851.1 or WP_091303500.1

26. 3-hydroxyacyl-[acyl-carrier-protein] dehydratase (n-C16:0), EC 4.2.1.59
   R-3-hydroxypalmitoyl-[acyl-carrier protein] => H2O + Trans-Hexadec-2-enoyl-[acyl-carrier protein]  (cytosol)
   Genes: WP_091298266.1 or WP_091302224.1

27. Enoyl-[acyl-carrier-protein] reductase (NADH) (n-C16:0), EC 1.3.1.9
   H+ + NADH + Trans-Hexadec-2-enoyl-[acyl-carrier protein] => NAD+ + Palmitoyl-ACP (n-C16:0ACP)  (cytosol)
   Genes: WP_091298382.1 or WP_091298507.1 or WP_091302060.1

28. 3-oxoacyl-[acyl-carrier-protein] synthase (n-C18:0), EC 2.3.1.41
   H+ + Malonyl-[acyl-carrier protein] + Palmitoyl-ACP (n-C16:0ACP) => 3-Oxooctadecanoyl-[acyl-carrier protein] + Acyl carrier protein + CO2  (cytosol)
   Genes: WP_091297589.1 or WP_091300899.1 or WP_091302058.1 or WP_091303617.1

29. 3-oxoacyl-[acyl-carrier-protein] reductase (n-C18:0), EC 1.1.1.100
   3-Oxooctadecanoyl-[acyl-carrier protein] + H+ + NADPH <=> (R)-3-Hydroxyoctadecanoyl-[acyl-carrier protein] + NADP+  (cytosol)
   Genes: WP_091295104.1 or WP_091300783.1 or WP_091301157.1 or WP_091301172.1 or WP_091302851.1 or WP_091303500.1

30. 3-hydroxyacyl-[acyl-carrier-protein] dehydratase (n-C18:0), EC 4.2.1.61
   (R)-3-Hydroxyoctadecanoyl-[acyl-carrier protein] => H2O + Trans-octadec-2-enoyl-[acyl-carrier protein]  (cytosol)
   Genes: WP_091298266.1 or WP_091302224.1

31. Enoyl-[acyl-carrier-protein] reductase (NADH) (n-C18:0), EC 1.3.1.9
   H+ + NADH + Trans-octadec-2-enoyl-[acyl-carrier protein] => NAD+ + Octadecanoyl-ACP (n-C18:0ACP)  (cytosol)
   Genes: WP_091298382.1 or WP_091298507.1 or WP_091302060.1

32. Enoyl-[acyl-carrier-protein] reductase (NADPH) (n-C18:0), EC 1.3.1.10
   H+ + NADPH + Trans-octadec-2-enoyl-[acyl-carrier protein] => NADP+ + Octadecanoyl-ACP (n-C18:0ACP)  (cytosol)
   Genes: WP_091298382.1 or WP_091298507.1 or WP_091302060.1

33. Acyl-[acyl-carrier-protein] synthetase  (n-C18:0), EC 6.2.1.20
   Acyl carrier protein + ATP + Octadecanoate (n-C18:0) => AMP + Octadecanoyl-ACP (n-C18:0ACP) + Diphosphate  (cytosol)

34. Enoyl-[acyl-carrier-protein] reductase (NADPH) (n-C16:0), EC 1.3.1.10
   H+ + NADPH + Trans-Hexadec-2-enoyl-[acyl-carrier protein] => NADP+ + Palmitoyl-ACP (n-C16:0ACP)  (cytosol)
   Genes: WP_091298382.1 or WP_091298507.1 or WP_091302060.1

35. Enoyl-[acyl-carrier-protein] reductase (NADPH) (n-C14:0), EC 2.3.1.86
   H+ + NADPH + Trans-Tetradec-2-enoyl-[acyl-carrier protein] => Myristoyl-ACP (n-C14:0ACP) + NADP+  (cytosol)
   Genes: WP_091298382.1 or WP_091298507.1 or WP_091302060.1

36. Enoyl-[acyl-carrier-protein] reductase (NADPH) (n-C12:0), EC 2.3.1.86
   H+ + NADPH + Trans-Dodec-2-enoyl-[acyl-carrier protein] => Dodecanoyl-ACP (n-C12:0ACP) + NADP+  (cytosol)
   Genes: WP_091298382.1 or WP_091298507.1 or WP_091302060.1

37. Enoyl-[acyl-carrier-protein] reductase (NADPH) (n-C10:0), EC 2.3.1.86
   H+ + NADPH + Trans-Dec-2-enoyl-[acyl-carrier protein] => Decanoyl-ACP (n-C10:0ACP) + NADP+  (cytosol)
   Genes: WP_091298382.1 or WP_091298507.1 or WP_091302060.1

38. Trans-2-decenoyl-ACP isomerase
   Trans-Dec-2-enoyl-[acyl-carrier protein] <=> Cis-dec-3-enoyl-[acyl-carrier protein] (n-C10:1)  (cytosol)
   Genes: WP_091298266.1 or WP_091302224.1

39. 3-oxoacyl-[acyl-carrier-protein] synthase (n-C12:1), EC 2.3.1.41
   Cis-dec-3-enoyl-[acyl-carrier protein] (n-C10:1) + H+ + Malonyl-[acyl-carrier protein] => 3-oxo-cis-dodec-5-enoyl-[acyl-carrier protein] + Acyl carrier protein + CO2  (cytosol)
   Genes: WP_091297589.1 or WP_091300899.1 or WP_091302058.1 or WP_091303617.1

40. 3-oxoacyl-[acyl-carrier-protein] reductase (n-C12:1), EC 1.1.1.100
   3-oxo-cis-dodec-5-enoyl-[acyl-carrier protein] + H+ + NADPH => (R)-3-hydroxy-cis-dodec-5-enoyl-[acyl-carrier protein] + NADP+  (cytosol)
   Genes: WP_091295104.1 or WP_091300783.1 or WP_091301157.1 or WP_091301172.1 or WP_091302851.1 or WP_091303500.1

41. 3-hydroxyacyl-[acyl-carrier-protein] dehydratase (n-C12:1), EC 4.2.1.61
   (R)-3-hydroxy-cis-dodec-5-enoyl-[acyl-carrier protein] => H2O + Trans-3-cis-5-dodecenoyl-[acyl-carrier protein]  (cytosol)
   Genes: WP_091298266.1 or WP_091302224.1

42. Enoyl-[acyl-carrier-protein] reductase (NADH) (n-C12:1), EC 1.3.1.9
   H+ + NADH + Trans-3-cis-5-dodecenoyl-[acyl-carrier protein] => Cis-dodec-5-enoyl-[acyl-carrier protein] (n-C12:1) + NAD+  (cytosol)
   Genes: WP_091298382.1 or WP_091298507.1 or WP_091302060.1

43. 3-oxoacyl-[acyl-carrier-protein] synthase (n-C14:1), EC 2.3.1.41
   Cis-dodec-5-enoyl-[acyl-carrier protein] (n-C12:1) + H+ + Malonyl-[acyl-carrier protein] => 3-oxo-cis-myristol-7-eoyl-[acyl-carrier protein] + Acyl carrier protein + CO2  (cytosol)
   Genes: WP_091297589.1 or WP_091300899.1 or WP_091302058.1 or WP_091303617.1

44. 3-oxoacyl-[acyl-carrier-protein] reductase (n-C14:1), EC 1.1.1.100
   3-oxo-cis-myristol-7-eoyl-[acyl-carrier protein] + H+ + NADPH => (R)-3-hydroxy-cis-myristol-7-eoyl-[acyl-carrier protein] + NADP+  (cytosol)
   Genes: WP_091295104.1 or WP_091300783.1 or WP_091301157.1 or WP_091301172.1 or WP_091302851.1 or WP_091303500.1

45. 3-hydroxyacyl-[acyl-carrier-protein] dehydratase (n-C14:1), EC 4.2.1.61
   (R)-3-hydroxy-cis-myristol-7-eoyl-[acyl-carrier protein] => H2O + Trans-3-cis-7-myristoleoyl-[acyl-carrier protein]  (cytosol)
   Genes: WP_091298266.1 or WP_091302224.1

46. Enoyl-[acyl-carrier-protein] reductase (NADH) (n-C14:1), EC 1.3.1.9
   H+ + NADH + Trans-3-cis-7-myristoleoyl-[acyl-carrier protein] => NAD+ + Cis-tetradec-7-enoyl-[acyl-carrier protein] (n-C14:1)  (cytosol)
   Genes: WP_091298382.1 or WP_091298507.1 or WP_091302060.1

47. 3-oxoacyl-[acyl-carrier-protein] synthase (n-C16:1), EC 2.3.1.41
   H+ + Malonyl-[acyl-carrier protein] + Cis-tetradec-7-enoyl-[acyl-carrier protein] (n-C14:1) => 3-oxo-cis-palm-9-eoyl-[acyl-carrier protein] + Acyl carrier protein + CO2  (cytosol)
   Genes: WP_091297589.1 or WP_091300899.1 or WP_091302058.1 or WP_091303617.1

48. 3-oxoacyl-[acyl-carrier-protein] reductase (n-C16:1), EC 1.1.1.100
   3-oxo-cis-palm-9-eoyl-[acyl-carrier protein] + H+ + NADPH => (R)-3-hydroxy-cis-palm-9-eoyl-[acyl-carrier protein] + NADP+  (cytosol)
   Genes: WP_091295104.1 or WP_091300783.1 or WP_091301157.1 or WP_091301172.1 or WP_091302851.1 or WP_091303500.1

49. 3-hydroxyacyl-[acyl-carrier-protein] dehydratase (n-C16:1), EC 4.2.1.61
   (R)-3-hydroxy-cis-palm-9-eoyl-[acyl-carrier protein] => H2O + Trans-3-cis-9-palmitoleoyl-[acyl-carrier protein]  (cytosol)
   Genes: WP_091298266.1 or WP_091302224.1

50. Enoyl-[acyl-carrier-protein] reductase (NADH) (n-C16:1), EC 1.3.1.9
   H+ + NADH + Trans-3-cis-9-palmitoleoyl-[acyl-carrier protein] => Cis-hexadec-9-enoyl-[acyl-carrier protein] (n-C16:1) + NAD+  (cytosol)
   Genes: WP_091298382.1 or WP_091298507.1 or WP_091302060.1

51. 3-oxoacyl-[acyl-carrier-protein] synthase (n-C18:1), EC 2.3.1.179
   H+ + Cis-hexadec-9-enoyl-[acyl-carrier protein] (n-C16:1) + Malonyl-[acyl-carrier protein] => 3-oxo-cis-vacc-11-enoyl-[acyl-carrier protein] + Acyl carrier protein + CO2  (cytosol)
   Genes: WP_091297589.1 or WP_091300899.1 or WP_091302058.1 or WP_091303617.1

52. 3-oxoacyl-[acyl-carrier-protein] reductase (n-C18:1), EC 1.1.1.100
   3-oxo-cis-vacc-11-enoyl-[acyl-carrier protein] + H+ + NADPH => (R)-3-hydroxy-cis-vacc-11-enoyl-[acyl-carrier protein] + NADP+  (cytosol)
   Genes: WP_091295104.1 or WP_091300783.1 or WP_091301157.1 or WP_091301172.1 or WP_091302851.1 or WP_091303500.1

53. 3-hydroxyacyl-[acyl-carrier-protein] dehydratase (n-C18:1), EC 4.2.1.61
   (R)-3-hydroxy-cis-vacc-11-enoyl-[acyl-carrier protein] => H2O + Trans-3-cis-11-vacceoyl-[acyl-carrier protein]  (cytosol)
   Genes: WP_091298266.1 or WP_091302224.1

54. Enoyl-[acyl-carrier-protein] reductase (NADH) (n-C18:1), EC 1.3.1.9
   H+ + NADH + Trans-3-cis-11-vacceoyl-[acyl-carrier protein] => NAD+ + Cis-octadec-11-enoyl-[acyl-carrier protein] (n-C18:1)  (cytosol)
   Genes: WP_091298382.1 or WP_091298507.1 or WP_091302060.1

55. Enoyl-[acyl-carrier-protein] reductase (NADPH) (n-C18:1), EC 1.3.1.10
   H+ + NADPH + Trans-3-cis-11-vacceoyl-[acyl-carrier protein] => NADP+ + Cis-octadec-11-enoyl-[acyl-carrier protein] (n-C18:1)  (cytosol)
   Genes: WP_091298382.1 or WP_091298507.1 or WP_091302060.1

56. Enoyl-[acyl-carrier-protein] reductase (NADPH) (n-C16:1), EC 1.3.1.10
   H+ + NADPH + Trans-3-cis-9-palmitoleoyl-[acyl-carrier protein] => Cis-hexadec-9-enoyl-[acyl-carrier protein] (n-C16:1) + NADP+  (cytosol)
   Genes: WP_091298382.1 or WP_091298507.1 or WP_091302060.1

57. Enoyl-[acyl-carrier-protein] reductase (NADPH) (n-C14:1), EC 1.3.1.10
   H+ + NADPH + Trans-3-cis-7-myristoleoyl-[acyl-carrier protein] => NADP+ + Cis-tetradec-7-enoyl-[acyl-carrier protein] (n-C14:1)  (cytosol)
   Genes: WP_091298382.1 or WP_091298507.1 or WP_091302060.1

58. Enoyl-[acyl-carrier-protein] reductase (NADPH) (n-C12:1), EC 1.3.1.10
   H+ + NADPH + Trans-3-cis-5-dodecenoyl-[acyl-carrier protein] => Cis-dodec-5-enoyl-[acyl-carrier protein] (n-C12:1) + NADP+  (cytosol)
   Genes: WP_091298382.1 or WP_091298507.1 or WP_091302060.1

59. Enoyl-[acyl-carrier-protein] reductase (NADPH) (n-C8:0), EC 2.3.1.86
   H+ + NADPH + Trans-Oct-2-enoyl-[acyl-carrier protein] => NADP+ + Octanoyl-ACP (n-C8:0ACP)  (cytosol)
   Genes: WP_091298382.1 or WP_091298507.1 or WP_091302060.1

60. Enoyl-[acyl-carrier-protein] reductase (NADPH) (n-C6:0), EC 2.3.1.86
   H+ + NADPH + Trans-Hex-2-enoyl-[acyl-carrier protein] => Hexanoyl-ACP (n-C6:0ACP) + NADP+  (cytosol)
   Genes: WP_091298382.1 or WP_091298507.1 or WP_091302060.1

61. Enoyl-[acyl-carrier-protein] reductase (NADPH) (n-C4:0), EC 2.3.1.86
   But-2-enoyl-[acyl-carrier protein] + H+ + NADPH => Butyryl-ACP (n-C4:0ACP) + NADP+  (cytosol)
   Genes: WP_091298382.1 or WP_091298507.1 or WP_091302060.1

62. D-alanine-D-alanine ligase (reversible), EC 6.3.2.4
   2 D-Alanine + ATP <=> ADP + D-Alanyl-D-alanine + H+ + Phosphate  (cytosol)
   Genes: WP_091300474.1

63. UDP-N-acetylmuramoyl-L-alanyl-D-glutamyl-meso-2,6-diaminopimeloyl-D-alanyl-D-alanine synthetase, EC 6.3.2.10
   D-Alanyl-D-alanine + ATP + UDP-N-acetylmuramoyl-L-alanyl-D-gamma-glutamyl-meso-2,6-diaminopimelate => ADP + H+ + Phosphate + UDP-N-acetylmuramoyl-L-alanyl-D-glutamyl-meso-2,6-diaminopimeloyl-D-alanyl-D-alanine  (cytosol)
   Genes: WP_091301539.1

64. Phospho-N-acetylmuramoyl-pentapeptide-transferase (meso-2,6-diaminopimelate), EC 2.7.8.13
   Undecaprenyl phosphate + UDP-N-acetylmuramoyl-L-alanyl-D-glutamyl-meso-2,6-diaminopimeloyl-D-alanyl-D-alanine => Undecaprenyl-diphospho-N-acetylmuramoyl-L-alanyl-D-glutamyl-meso-2,6-diaminopimeloyl-D-alanyl-D-alanine + UMP  (cytosol)
   Genes: WP_091301538.1

65. UDP-N-acetylglucosamine-N-acetylmuramyl-(pentapeptide)pyrophosphoryl-undecaprenol N-acetylglucosamine transferase, EC 2.4.1.227
   UDP-N-acetyl-D-glucosamine + Undecaprenyl-diphospho-N-acetylmuramoyl-L-alanyl-D-glutamyl-meso-2,6-diaminopimeloyl-D-alanyl-D-alanine => H+ + Undecaprenyl-diphospho-N-acetylmuramoyl-(N-acetylglucosamine)-L-ala-D-glu-meso-2,6-diaminopimeloyl-D-ala-D-ala + UDP  (cytosol)
   Genes: WP_091301532.1

66. Fatty-acid-CoA ligase (decanoate transport via vectoral Co-A coupling)
   ATP [cytosol] + CoA [cytosol] + Decanoate (n-C10:0) [periplasm] + H+ [periplasm] => AMP [cytosol] + Decanoyl-CoA (n-C10:0CoA) [cytosol] + H+ [cytosol] + Diphosphate [cytosol]
   Genes: WP_091299812.1 or WP_091301159.1 or WP_091301842.1 or WP_091302351.1

67. Fatty-acid-CoA ligase (dodecanoate transport via vectoral Co-A coupling)
   ATP [cytosol] + CoA [cytosol] + Dodecanoate (n-C12:0) [periplasm] + H+ [periplasm] => AMP [cytosol] + Dodecanoyl-CoA (n-C12:0CoA) [cytosol] + H+ [cytosol] + Diphosphate [cytosol]
   Genes: WP_091299812.1 or WP_091301159.1 or WP_091301842.1 or WP_091302351.1

68. Fatty-acid-CoA ligase (tetradecanoate transport via vectoral Co-A coupling)
   ATP [cytosol] + CoA [cytosol] + H+ [periplasm] + Tetradecanoate (n-C14:0) [periplasm] => AMP [cytosol] + H+ [cytosol] + Diphosphate [cytosol] + Tetradecanoyl-CoA (n-C14:0CoA) [cytosol]
   Genes: WP_091299812.1 or WP_091301159.1 or WP_091301842.1 or WP_091302351.1

69. Fatty-acid-CoA thioesterase (tetradecanoate), EC 3.1.2.2
   H2O + Tetradecanoyl-CoA (n-C14:0CoA) => CoA + H+ + Tetradecanoate (n-C14:0)  (cytosol)
   Genes: WP_091299310.1

70. Fatty-acid-CoA ligase (tetradecenoate transport via vectoral Co-A coupling)
   ATP [cytosol] + CoA [cytosol] + H+ [periplasm] + Tetradecenoate (n-C14:1) [periplasm] => AMP [cytosol] + H+ [cytosol] + Diphosphate [cytosol] + Tetradecenoyl-CoA (n-C14:1CoA) [cytosol]
   Genes: WP_091301159.1 or WP_091301842.1 or WP_091302351.1

71. Fatty-acid-CoA ligase (hexadecanoate transport via vectoral Co-A coupling)
   ATP [cytosol] + CoA [cytosol] + H+ [periplasm] + Hexadecanoate (n-C16:0) [periplasm] => AMP [cytosol] + H+ [cytosol] + Palmitoyl-CoA (n-C16:0CoA) [cytosol] + Diphosphate [cytosol]
   Genes: WP_091299812.1 or WP_091301159.1 or WP_091301842.1 or WP_091302351.1

72. Fatty-acid-CoA thioesterase (hexadecanoate), EC 3.1.2.22
   H2O + Palmitoyl-CoA (n-C16:0CoA) => CoA + H+ + Hexadecanoate (n-C16:0)  (cytosol)
   Genes: WP_091299310.1

73. Fatty-acid-CoA ligase (hexadecenoate transport via vectoral Co-A coupling)
   ATP [cytosol] + CoA [cytosol] + H+ [periplasm] + Hexadecenoate (n-C16:1) [periplasm] => AMP [cytosol] + H+ [cytosol] + Hexadecenoyl-CoA (n-C16:1CoA) [cytosol] + Diphosphate [cytosol]
   Genes: WP_091301159.1 or WP_091301842.1 or WP_091302351.1

74. Fatty-acid-CoA thioesterase (hexadecenoate)
   H2O + Hexadecenoyl-CoA (n-C16:1CoA) => CoA + H+ + Hexadecenoate (n-C16:1)  (cytosol)
   Genes: WP_091299310.1

75. Fatty-acid-CoA ligase (octadecanoate transport via vectoral Co-A coupling)
   ATP [cytosol] + CoA [cytosol] + H+ [periplasm] + Octadecanoate (n-C18:0) [periplasm] => AMP [cytosol] + H+ [cytosol] + Diphosphate [cytosol] + Stearoyl-CoA (n-C18:0CoA) [cytosol]
   Genes: WP_091301159.1 or WP_091301842.1 or WP_091302351.1

76. Fatty-acid-CoA ligase (octadecenoate transport via vectoral Co-A coupling)
   ATP [cytosol] + CoA [cytosol] + H+ [periplasm] + Octadecenoate (n-C18:1) [periplasm] => AMP [cytosol] + H+ [cytosol] + Octadecenoyl-CoA (n-C18:1CoA) [cytosol] + Diphosphate [cytosol]
   Genes: WP_091301159.1 or WP_091301842.1 or WP_091302351.1

77. Fatty-acid-CoA ligase (hexanoate transport via vectoral Co-A coupling)
   ATP [cytosol] + CoA [cytosol] + H+ [periplasm] + Hexanoate (n-C6:0) [periplasm] => AMP [cytosol] + H+ [cytosol] + Hexanoyl-CoA (n-C6:0CoA) [cytosol] + Diphosphate [cytosol]
   Genes: WP_091299812.1 or WP_091301159.1 or WP_091301842.1 or WP_091302351.1

78. Fatty-acid-CoA ligase (octanoate transport via vectoral Co-A coupling)
   ATP [cytosol] + CoA [cytosol] + H+ [periplasm] + Octanoate (n-C8:0) [periplasm] => AMP [cytosol] + H+ [cytosol] + Octanoyl-CoA (n-C8:0CoA) [cytosol] + Diphosphate [cytosol]
   Genes: WP_091299812.1 or WP_091301159.1 or WP_091301842.1 or WP_091302351.1

79. Glucosamine-1-phosphate N-acetyltransferase, EC 2.3.1.157
   Acetyl-CoA + D-Glucosamine 1-phosphate => N-Acetyl-D-glucosamine 1-phosphate + CoA + H+  (cytosol)
   Genes: WP_091301270.1

80. UDP-N-acetylglucosamine diphosphorylase, EC 2.7.7.23
   N-Acetyl-D-glucosamine 1-phosphate + H+ + UTP => Diphosphate + UDP-N-acetyl-D-glucosamine  (cytosol)
   Genes: WP_091301270.1

81. UDP-N-acetylglucosamine 1-carboxyvinyltransferase, EC 2.5.1.7
   Phosphoenolpyruvate + UDP-N-acetyl-D-glucosamine => Phosphate + UDP-N-acetyl-3-O-(1-carboxyvinyl)-D-glucosamine  (cytosol)
   Genes: WP_091296101.1

82. UDP-N-acetylenolpyruvoylglucosamine reductase, EC 1.3.1.98
   H+ + NADPH + UDP-N-acetyl-3-O-(1-carboxyvinyl)-D-glucosamine => NADP+ + UDP-N-acetylmuramate  (cytosol)
   Genes: WP_091300471.1

83. UDP-N-acetylmuramoyl-L-alanine synthetase, EC 6.3.2.8
   L-Alanine + ATP + UDP-N-acetylmuramate => ADP + H+ + Phosphate + UDP-N-acetylmuramoyl-L-alanine  (cytosol)
   Genes: WP_091301529.1

84. UDP-N-acetylmuramoyl-L-alanyl-D-glutamate synthetase, EC 6.3.2.9
   ATP + D-Glutamate + UDP-N-acetylmuramoyl-L-alanine => ADP + H+ + Phosphate + UDP-N-acetylmuramoyl-L-alanyl-D-glutamate  (cytosol)
   Genes: WP_091301536.1

85. UDP-N-acetylmuramoyl-L-alanyl-D-glutamyl-meso-2,6-diaminopimelate synthetase, EC 6.3.2.13
   Meso-2,6-Diaminoheptanedioate + ATP + UDP-N-acetylmuramoyl-L-alanyl-D-glutamate => ADP + H+ + Phosphate + UDP-N-acetylmuramoyl-L-alanyl-D-gamma-glutamyl-meso-2,6-diaminopimelate  (cytosol)
   Genes: WP_091301541.1

86. Alpha-D-glucose cytidylyltransferase, EC 2.7.7.33
   CTP + D-Glucose 1-phosphate + H+ <=> Diphosphate + CDP-glucose  (cytosol)

87. CDP glucose 4 6 dehydratase, EC 4.2.1.45
   CDP-glucose => H2O + CDP-4-dehydro-6-deoxy-D-glucose  (cytosol)

88. CDP 4 dehydro 6 deoxyglucose reductase
   H+ + NADH + CDP-4-dehydro-6-deoxy-D-glucose => H2O + NAD+ + CDP-4-dehydro-3-6-dideoxy-D-glucose  (cytosol)

89. CDP abequose synthase
   H+ + NADH + CDP-4-dehydro-3-6-dideoxy-D-glucose => NAD+ + CDP-abequose  (cytosol)

90. Glucose-1-phosphate thymidylyltransferase, EC 2.7.7.24
   DTTP + D-Glucose 1-phosphate + H+ => DTDPglucose + Diphosphate  (cytosol)
   Genes: WP_091303555.1

91. DTDPglucose 4,6-dehydratase, EC 4.2.1.46
   DTDPglucose => DTDP-4-dehydro-6-deoxy-D-glucose + H2O  (cytosol)
   Genes: WP_091303550.1 or WP_091303553.1

92. DTDP-4-dehydrorhamnose 3,5-epimerase, EC 5.1.3.13
   DTDP-4-dehydro-6-deoxy-D-glucose => DTDP-4-dehydro-6-deoxy-L-mannose  (cytosol)
   Genes: WP_091303552.1

93. DTDP-4-dehydrorhamnose reductase, EC 1.1.1.133
   DTDP-4-dehydro-6-deoxy-L-mannose + H+ + NADPH => DTDP-L-rhamnose + NADP+  (cytosol)
   Genes: WP_091303554.1

94. UTP-glucose-1-phosphate uridylyltransferase (irreversible), EC 2.7.7.9
   D-Glucose 1-phosphate + H+ + UTP => Diphosphate + UDPglucose  (cytosol)
   Genes: WP_091296545.1

95. UDPglucose 6-dehydrogenase, EC 1.1.1.22
   H2O + 2 NAD+ + UDPglucose => 3 H+ + 2 NADH + UDP-D-glucuronate  (cytosol)
   Genes: WP_091303546.1

96. Glutamine-fructose-6-phosphate transaminase, EC 2.6.1.16
   D-Fructose 6-phosphate + L-Glutamine => D-Glucosamine 6-phosphate + L-Glutamate  (cytosol)
   Genes: WP_091301272.1 or WP_091303497.1

97. Phosphoglucosamine mutase, EC 5.4.2.10
   D-Glucosamine 1-phosphate <=> D-Glucosamine 6-phosphate  (cytosol)
   Genes: WP_091298738.1

98. Glutamate racemase, EC 5.1.1.3
   D-Glutamate <=> L-Glutamate  (cytosol)
   Genes: WP_091297628.1

99. Murein D,D-carboxypeptidase (murein5px4p) (periplasm), EC 3.4.16.4
   H2O + Two disacharide linked murein units, pentapeptide crosslinked tetrapeptide (A2pm->D-ala) (middle of chain) => D-Alanine + Two disacharide linked murein units, tetrapeptide corsslinked tetrapeptide (A2pm->D-ala) (middle of chain)  (extracellular space)
   Genes: WP_091301701.1

100. Murein D,D-carboxypeptidase (murein5px4px4p) (periplasm), EC 3.4.16.4
   H2O + Three disacharide linked murein units (pentapeptide crosslinked tetrapeptide (A2pm->D-ala) tetrapeptide corsslinked tetrapeptide (A2pm->D-ala)) (middle of chain) => D-Alanine + Three disacharide linked murein units (tetrapeptide crosslinked tetrapeptide (A2pm->D-ala) & tetrapeptide corsslinked tetrapeptide (A2pm->D-ala)) (middle of chain)  (extracellular space)
   Genes: WP_091301701.1

101. Murein D,D-carboxypeptidase (murein5p5p) (periplasm), EC 3.4.16.4
   H2O + Two linked disacharide pentapeptide murein units (uncrosslinked, middle of chain) => D-Alanine + Two linked disacharide pentapeptide and tetrapeptide murein units (uncrosslinked, middle of chain)  (extracellular space)
   Genes: WP_091301701.1

102. Murein D,D-carboxypeptidase (murein5p4p) (periplasm), EC 3.4.16.4
   H2O + Two linked disacharide pentapeptide and tetrapeptide murein units (uncrosslinked, middle of chain) => D-Alanine + Two linked disacharide tetrapeptide murein units (uncrosslinked, middle of chain)  (extracellular space)
   Genes: WP_091301701.1

103. Murein D,D-carboxypeptidase (murein5p3p) (periplasm), EC 3.4.16.4
   H2O + Two linked disacharide pentapeptide and tripeptide murein units (uncrosslinked, middle of chain) => D-Alanine + Two linked disacharide tetrapeptide and tripeptide murein units (uncrosslinked, middle of chain)  (extracellular space)
   Genes: WP_091301701.1

104. Myo-inositol 1-phosphatase, EC 3.1.3.25
   H2O + 1D-myo-Inositol 1-phosphate => Myo-Inositol + Phosphate  (cytosol)
   Genes: WP_091297805.1 or WP_091299252.1 or WP_091300257.1

105. O-antigen Acetyl-Transferase
   Acetyl-CoA + Undecaprenyl diphosphate galactose-rhamnose-mannose-abequose => CoA + Undecaprenyl diphosphate galactose-rhamnose-mannose-abequose-acetyl  (cytosol)

106. Undecaprenyl-diphosphatase
   H2O + Undecaprenyl diphosphate => H+ + Phosphate + Undecaprenyl phosphate  (cytosol)
   Genes: WP_091296505.1

107. GDP-mannose phyrophosphatase, EC 3.6.1.21
   GDP-D-mannose + H2O => GMP + 2 H+ + D-Mannose 1-phosphate  (cytosol)

108. Mannose-1-phosphate guanylyltransferase (GDP), EC 2.7.7.22
   GDP + H+ + D-Mannose 1-phosphate => GDP-D-mannose + Phosphate  (cytosol)
   Genes: WP_091303567.1

Genes: WP_091298266.1, WP_091302224.1, WP_091295104.1, WP_091300783.1, WP_091301157.1, WP_091301172.1, WP_091302851.1, WP_091303500.1, WP_091297589.1, WP_091300899.1, WP_091302058.1, WP_091303617.1, WP_091300474.1, WP_091298382.1, WP_091298507.1, WP_091302060.1, WP_091299310.1, WP_091299812.1, WP_091301159.1, WP_091301842.1, WP_091302351.1, WP_091301270.1, WP_091303555.1, WP_091296545.1, WP_091301272.1, WP_091303497.1, WP_091297628.1, WP_091303567.1, WP_091301701.1, WP_091297805.1, WP_091299252.1, WP_091300257.1, WP_091301538.1, WP_091298738.1, WP_091303552.1, WP_091303554.1, WP_091303550.1, WP_091303553.1, WP_091301541.1, WP_091296101.1, WP_091301532.1, WP_091301536.1, WP_091301529.1, WP_091300471.1, WP_091296505.1, WP_091303546.1, WP_091301539.1

Subsystem: Cell Envelope Biosynthesis